Organism: Lonicera japonica
Source: MapMan bin assignment (PLAZA 5.0)

Biosynthesis (8):
Lj2A52T89, Lj4A166T81, Lj4A77T51, Lj5C223T6, Lj7A518T105, Lj7C524T8, Lj9A339T50, Lj9A574G30

Modification and degradation (69):
Lj1A1016G72, Lj1A1043T30, Lj1A22G98, Lj1A23T80, Lj1A888T38, Lj1A981T85, Lj1A982T80, Lj1C1016T4, Lj1C13T7, Lj1C981T13, Lj2A1197T80, Lj2A1198G63, Lj2A1215T55, Lj2A207T58, Lj2A537T52, Lj2A604T60, Lj2C123G4, Lj3A679T37, Lj3A686T56, Lj3A831T88, Lj3A840T135, Lj3A866T66, Lj3A904T81, Lj3C414T4, Lj3C686T2,
Lj3C823G7, Lj3P684T16, Lj3P685T8, Lj3P824T26, Lj4A113T66, Lj4A375T14, Lj4A849T56, Lj4A922G51, Lj4A922T52, Lj4A922T53, Lj5A29T57, Lj5A352T45, Lj5A352T46, Lj5A404G40, Lj5A405T29, Lj5A413T25, Lj5C29T4, Lj5C414T1, Lj5P411T3, Lj5P412T10, Lj6A681T37, Lj6A741G96, Lj6C681T3, Lj6P680T41, Lj7A490T62,
Lj7A532T48, Lj7A666G76, Lj7A692T66, Lj7A693T101, Lj7C693T29, Lj8A166G84, Lj8A324G110, Lj8A334T71, Lj8A411T75, Lj8A50G56, Lj8C50G7, Lj9A538T110, Lj9A538T111, Lj9A567T71, Lj9A567T74, Lj9C374T7, Lj9P455T43, Lju2073A0G61, Lju891A0T24

MapMan bin: Cell wall organisation > pectin > homogalacturonan
Identifier: 21.3.1
Parent bin: Cell wall organisation > pectin
Child terms with annotated genes: Cell wall organisation > pectin > homogalacturonan > biosynthesis (8); Cell wall organisation > pectin > homogalacturonan > modification and degradation (69)
